One subsystem of EMBL GEMs Tepidiphilus margaritifer DSM 15129, a genome-scale metabolic model of Tepidiphilus margaritifer DSM 15129: 7 reactions and 8 genes.
The model file names no subsystems; reactions are grouped by the subsystem or pathway that their identifiers have in BiGG, VMH, KEGG or MetaCyc, so a group may be only a fragment of its pathway.

1. Acetate kinase, EC 2.7.2.15
   Acetate + ATP ⇌ Acetyl phosphate + ADP  (cytosol)
   Genes: WP_051240562.1

2. Phosphotransacetylase, EC 2.3.1.8
   Acetyl-CoA + Phosphate ⇌ Acetyl phosphate + CoA  (cytosol)
   Genes: WP_028874042.1

3. Acetyl-CoA synthetase, EC 6.2.1.1
   Acetate + ATP + CoA → Acetyl-CoA + AMP + Diphosphate  (cytosol)
   Genes: WP_028874495.1 or WP_028874583.1

4. Succinyl-CoA:acetate CoA transferase, EC 2.8.3.18
   Acetate + Succinyl-CoA ⇌ Acetyl-CoA + Succinate  (cytosol)
   Genes: WP_028875125.1

5. Aldose reductase (acetol)
   Acetol + H+ + NADPH → (S)-Propane-1,2-diol + NADP+  (cytosol)

6. Alcohol dehydrogenase  reverse rxn  acetaldehyde   ethanol, EC 1.1.1.71
   Acetaldehyde + H+ + NADH → Ethanol + NAD+  (cytosol)
   Genes: WP_028875383.1

7. Alcohol dehydrogenase (ethanol), EC 1.1.1.71
   Ethanol + NAD+ ⇌ Acetaldehyde + H+ + NADH  (cytosol)
   Genes: WP_028875347.1 or WP_028875381.1 or WP_028875383.1

Genes: WP_051240562.1, WP_028874495.1, WP_028874583.1, WP_028875383.1, WP_028875347.1, WP_028875381.1, WP_028874042.1, WP_028875125.1

Subsystem: Pyruvate metabolism